Glycolysis in Pseudothauera rhizosphaerae

Class: Carbohydrate degradation. Proteins placed by automatic annotation (unreviewed entries).

Sub-pathway: D-glyceraldehyde 3-phosphate and glycerone phosphate from D-glucose
Step 2 of 4: glucose-6-phosphate isomerase (EC 5.3.1.9). Genes: pgi (E6O51_12275, A0A4V6RX40)
  alpha-D-glucose 6-phosphate = beta-D-fructose 6-phosphate [RHEA:11816]
Step 3 of 4: diphosphate--fructose-6-phosphate 1-phosphotransferase (EC 2.7.1.90). Genes: pfp (E6O51_05535, A0A4S4AU97)
  beta-D-fructose 6-phosphate + diphosphate = beta-D-fructose 1,6-bisphosphate + phosphate + H(+) [RHEA:13613]
Step 4 of 4: fructose-bisphosphate aldolase (EC 4.1.2.13). Genes: E6O51_12845 (A0A4S4AN79), E6O51_12800 (A0A4S4AQD4)
  beta-D-fructose 1,6-bisphosphate = D-glyceraldehyde 3-phosphate + dihydroxyacetone phosphate [RHEA:14729]

Sub-pathway: D-glyceraldehyde 3-phosphate from glycerone phosphate
Step 1 of 1: triose-phosphate isomerase (EC 5.3.1.1). Genes: tpiA (E6O51_06205, A0A4V3WBA7)
  D-glyceraldehyde 3-phosphate = dihydroxyacetone phosphate [RHEA:18585]

Sub-pathway: pyruvate from D-glyceraldehyde 3-phosphate
Step 2 of 5: phosphoglycerate kinase (EC 2.7.2.3). Genes: pgk (E6O51_12890, A0A4S4AM49), pgk (E6O51_12805, A0A4S4AQL0)
  (2R)-3-phosphoglycerate + ATP = (2R)-3-phospho-glyceroyl phosphate + ADP [RHEA:14801]
Step 3 of 5: phosphoglycerate mutase (2,3-diphosphoglycerate-dependent) (EC 5.4.2.11); phosphoglycerate mutase (2,3-diphosphoglycerate-independent) (EC 5.4.2.12). Genes: gpmA (E6O51_13060, A0A4S4AM92)
  (2R)-2-phosphoglycerate = (2R)-3-phosphoglycerate [RHEA:15901]
Step 4 of 5: phosphopyruvate hydratase (EC 4.2.1.11). Genes: eno (E6O51_05100, A0A4S4AU62)
  (2R)-2-phosphoglycerate = phosphoenolpyruvate + H2O [RHEA:10164]
Step 5 of 5: pyruvate kinase (EC 2.7.1.40). Genes: pyk (E6O51_12855, A0A4S4AQE5)
  pyruvate + ATP = phosphoenolpyruvate + ADP + H(+) [RHEA:18157]
